# Exopolysaccharide biosynthesis - Cucumis melo (muskmelon)
KEGG pathway cmo00543
Organism: Cucumis melo (muskmelon) (Eukaryotes > Plants > Eudicots > Cucumber family)
Genes are placed on KEGG's reference pathway by orthology. The organism may not use every step.
Class: Metabolism > Glycan biosynthesis and metabolism

## Genes
103501225: serine acetyltransferase 1, chloroplastic [K00640; EC 2.3.1.30]
103503685: serine acetyltransferase 5 isoform X1 [K00640; EC 2.3.1.30]
103485187: serine acetyltransferase 2 [K00640; EC 2.3.1.30]
